One subsystem of 2508867.3 (emmamglass/ProbioticsAndWomensHealth), a genome-scale metabolic model of Prevotella brunnea: 42 reactions and 9 genes.
The model file names no subsystems; reactions are grouped by the subsystem or pathway that their identifiers have in BiGG, VMH, KEGG or MetaCyc, so a group may be only a fragment of its pathway.
Identifiers like pje:CRM71_07365 are KEGG genes, often of other species, which seem to stand in for this genome's matching genes.

- NAD + Myristoyl-ACP ⇌ (2E)-Tetradecenoyl-[acp] + NADH + 2 H+ in the cytosol. C-acyltransferase(decarboxylating, oxoacyl- and enoyl-reducing) (EC 1.3.1.9, 2.3.1.86), encoded by pje:CRM71_07365.
- NADP + Myristoyl-ACP ⇌ NADPH + 2 H+ + (2E)-Tetradecenoyl-[acp] in the cytosol. C-acyltransferase(decarboxylating, oxoacyl- and enoyl-reducing and (EC 1.3.1.10, 2.3.1.85), encoded by pje:CRM71_07365.
- HMA ⇌ H2O + (2E)-Tetradecenoyl-[acp] in the cytosol. Fatty-Acid Synthase (EC 2.3.1.85, 2.3.1.86, 4.2.1.59), encoded by pfus:ADJ77_02415.
- R-3-hydroxypalmitoyl-acyl-carrierprotein- + NADP + 2 H+ ⇌ NADPH + 3-oxohexadecanoyl-acp in the cytosol. (3R)-3-Hydroxypalmitoyl-[acyl-carrier-protein]:NADP+ oxidoreductase (EC 1.1.1.100, 2.3.1.85, 2.3.1.86), encoded by pit:PIN17_0326.
- Myristoyl-ACP + Malonyl-acyl-carrierprotein- ⇌ 3-oxohexadecanoyl-acp + CO2 + ACP in the cytosol. 3-oxoacyl-[acyl-carrier-protein] synthase (EC 2.3.1.179, 2.3.1.180, 2.3.1.41), encoded by pfus:ADJ77_06470.
- Butyryl-ACP + Malonyl-acyl-carrierprotein- ⇌ 3-Oxohexanoyl-[acp] + CO2 + ACP in the cytosol. 3-oxo-hexanoyl-[acyl-carrier protein] synthase (EC 2.3.1.179, 2.3.1.180, 2.3.1.41), encoded by pfus:ADJ77_06470.
- D-3-Hydroxyhexanoyl-[acp] + NADP ⇌ NADPH + 3-Oxohexanoyl-[acp] in the cytosol. 3-Hydroxyhexanoyl-[Acyl-Carrier Protein] Reductase (EC 1.1.1.100, 2.3.1.85, 2.3.1.86), encoded by pit:PIN17_0326.
- Octanoyl-ACP + Malonyl-acyl-carrierprotein- ⇌ 3-oxodecanoyl-acp + CO2 + ACP in the cytosol. 3-oxo-decanoyl-[acyl-carrier protein] synthase (EC 2.3.1.179, 2.3.1.180, 2.3.1.41), encoded by pfus:ADJ77_06470.
- (R)-3-Hydroxydecanoyl-[acyl-carrier protein] + NADP ⇌ NADPH + H+ + 3-oxodecanoyl-acp in the cytosol. (3R)-3-Hydroxydecanoyl-[acyl-carrier-protein]:NADP+ oxidoreductase (EC 1.1.1.100, 2.3.1.85, 2.3.1.86), encoded by pit:PIN17_0326.
- Dodecanoyl-ACP + Malonyl-acyl-carrierprotein- ⇌ 3-oxotetradecanoyl-acp + CO2 + ACP in the cytosol. Beta-Ketoacyl-Acp Synthetase (EC 2.3.1.179, 2.3.1.180, 2.3.1.41), encoded by pfus:ADJ77_06470.
- NADP + HMA ⇌ NADPH + 3-oxotetradecanoyl-acp in the cytosol. 3-Oxo-Meristoyl-[Acyl-Carrier Protein] Reductase (EC 1.1.1.100, 2.3.1.85, 2.3.1.86), encoded by pit:PIN17_0326.
- Hexanoyl-ACP + H+ + Malonyl-acyl-carrierprotein- ⇌ 3-oxooctanoyl-acp + CO2 + ACP in the cytosol. 3-oxo-octanoyl-[acyl-carrier protein] synthase (EC 2.3.1.179, 2.3.1.180, 2.3.1.41), encoded by pfus:ADJ77_06470.
- (R)-3-Hydroxyoctanoyl-[acyl-carrier protein] + NADP ⇌ NADPH + H+ + 3-oxooctanoyl-acp in the cytosol. (3R)-3-Hydroxyoctanoyl-[acyl-carrier-protein]:NADP+ oxidoreductase (EC 1.1.1.100, 2.3.1.85, 2.3.1.86), encoded by pit:PIN17_0326.
- Acetyl-ACP + Malonyl-acyl-carrierprotein- ⇌ Acetoacetyl-ACP + CO2 + ACP in the cytosol. Acetoacetyl-[Acyl-Carrier Protein] Synthase (EC 2.3.1.179, 2.3.1.180, 2.3.1.41), encoded by pfus:ADJ77_06470.
- (R)-3-Hydroxybutanoyl-[acyl-carrier protein] + NADP ⇌ NADPH + Acetoacetyl-ACP in the cytosol. (3R)-3-Hydroxybutanoyl-[acyl-carrier protein]:NADP+ oxidoreductase (EC 1.1.1.100, 2.3.1.85, 2.3.1.86), encoded by pit:PIN17_0326.
- Decanoyl-ACP + Malonyl-acyl-carrierprotein- ⇌ 3-oxododecanoyl-acp + CO2 + ACP in the cytosol. 3-oxo-dodecanoyl-[acyl-carrier protein] synthase (EC 2.3.1.179, 2.3.1.180, 2.3.1.41), encoded by pfus:ADJ77_06470.
- D-3-Hydroxydodecanoyl-[acp] + NADP ⇌ NADPH + 3-oxododecanoyl-acp in the cytosol. 3-Oxo-Dodecanoyl-[Acyl-Carrier Protein] Reductase (EC 1.1.1.100, 2.3.1.85, 2.3.1.86), encoded by pit:PIN17_0326.
- hexadecanoyl-acp + H+ + Malonyl-acyl-carrierprotein- ⇌ 3-Oxostearoyl-[acp] + CO2 + ACP in the cytosol. 3-Oxoacyl-[Acyl-Carrier-Protein] Synthase Homolog (EC 2.3.1.-, 2.3.1.179, 2.3.1.41), encoded by pfus:ADJ77_06470.
- Malonyl-CoA + H+ + ACP ⇌ CoA + Malonyl-acyl-carrierprotein- in the cytosol. FabD (EC 2.3.1.39, 2.3.1.85, 2.3.1.86), encoded by pdn:HMPREF9137_1911.
- H2O + Octanoyl-ACP ⇌ octanoate + H+ + ACP in the cytosol. Fatty-Acyl-Acp Hydrolase (N-C8:0) (EC 3.1.2.-, 3.1.2.14), encoded by pmz:HMPREF0659_A5962.
- H2O + Decanoyl-ACP ⇌ Decanoate + H+ + ACP in the cytosol. Fatty-Acyl-Acp Hydrolase (N-C10:0) (EC 3.1.2.-, 3.1.2.14), encoded by pmz:HMPREF0659_A5962.
- H2O + Dodecanoyl-ACP ⇌ ddca + H+ + ACP in the cytosol. 3.1.2.21-RXN (EC 3.1.2.14), encoded by pmz:HMPREF0659_A5962.
- H2O + hexadecanoyl-acp ⇌ Palmitate + ACP in the cytosol. Oleoyl-[Acyl-Carrier-Protein] Hydrolase (EC 2.3.1.85, 3.1.2.14), no gene assigned.
- ATP + CoA + Palmitate → PPi + AMP + H+ + Palmitoyl-CoA in the cytosol. Acyl-Coenzyme A Ligase (EC 6.2.1.3), encoded by pmz:HMPREF0659_A6701 or ipo:Ilyop_2170 or pdn:HMPREF9137_0351.
- (R)-3-Hydroxyoctanoyl-[acyl-carrier protein] ⇌ H2O + (2E)-Octenoyl-[acp] in the cytosol. Fatty-Acid Synthase (EC 2.3.1.85, 2.3.1.86, 4.2.1.58), encoded by pfus:ADJ77_02415.
- (2E)-Octenoyl-[acp] + NADPH + H+ ⇌ NADP + Octanoyl-ACP in the cytosol. Enoyl-[Acyl-Carrier-Protein] Reductase (Nadph) (N-C8:0) (EC 1.3.1.10, 1.3.1.39, 2.3.1.85), encoded by pje:CRM71_07365.
- NAD + Octanoyl-ACP ⇌ NADH + H+ + (2E)-Octenoyl-[acp] in the cytosol. Trans Oct-2-Enoyl-[Acp] Reductase (EC 1.3.1.9, 2.3.1.86), encoded by pje:CRM71_07365.
- D-3-Hydroxyhexanoyl-[acp] ⇌ H2O + (2E)-Hexenoyl-[acp] in the cytosol. Fatty-Acid Synthase (EC 2.3.1.85, 2.3.1.86, 4.2.1.58), encoded by pfus:ADJ77_02415.
- (2E)-Hexenoyl-[acp] + NADPH + H+ ⇌ NADP + Hexanoyl-ACP in the cytosol. Enoyl-[Acyl-Carrier-Protein] Reductase (Nadph) (N-C6:0) (EC 1.3.1.10, 1.3.1.39, 2.3.1.85), encoded by pje:CRM71_07365.
- NAD + Hexanoyl-ACP ⇌ NADH + H+ + (2E)-Hexenoyl-[acp] in the cytosol. Trans Hex-2-Enoyl-[Acp]-Reductase (EC 1.3.1.9, 2.3.1.86), encoded by pje:CRM71_07365.
- (R)-3-Hydroxydecanoyl-[acyl-carrier protein] ⇌ H2O + H+ + (2E)-Decenoyl-[acp] in the cytosol. Fatty-Acid Synthase (EC 2.3.1.85, 2.3.1.86, 4.2.1.58), encoded by pfus:ADJ77_02415.
- NAD + Decanoyl-ACP ⇌ (2E)-Decenoyl-[acp] + NADH + 2 H+ in the cytosol. 2enoyl-acp reductase (c10:0) (EC 1.3.1.9, 2.3.1.86), encoded by pje:CRM71_07365.
- NADPH + 2 H+ + (2E)-Decenoyl-[acp] ⇌ NADP + Decanoyl-ACP in the cytosol. Enoyl-[Acyl-Carrier-Protein] Reductase (Nadph) (N-C10:0) (EC 1.3.1.10, 2.3.1.85), encoded by pje:CRM71_07365.
- (R)-3-Hydroxybutanoyl-[acyl-carrier protein] ⇌ H2O + But-2-enoyl-[acyl-carrier protein] in the cytosol. Crotonoyl-[Acyl-Carrier-Protein] Hydratase (EC 4.2.1.58), encoded by pfus:ADJ77_02415.
- NAD + Butyryl-ACP ⇌ But-2-enoyl-[acyl-carrier protein] + NADH + 2 H+ in the cytosol. 2enoyl-acp reductase (c4:0) (EC 1.3.1.9, 2.3.1.86), encoded by pje:CRM71_07365.
- NADPH + 2 H+ + But-2-enoyl-[acyl-carrier protein] ⇌ NADP + Butyryl-ACP in the cytosol. Enoyl-[Acyl-Carrier-Protein] Reductase (Nadph) (N-C4:0) (EC 1.3.1.10), encoded by pje:CRM71_07365.
- D-3-Hydroxydodecanoyl-[acp] ⇌ H2O + (2E)-Dodecenoyl-[acp] in the cytosol. Fatty-Acid Synthase (EC 2.3.1.85, 2.3.1.86, 4.2.1.58), encoded by pfus:ADJ77_02415.
- NAD + Dodecanoyl-ACP ⇌ (2E)-Dodecenoyl-[acp] + NADH + 2 H+ in the cytosol. Trans Dodec-2-Enoyl-[Acp] Reductase (EC 1.3.1.9, 2.3.1.86), encoded by pje:CRM71_07365.
- NADPH + 2 H+ + (2E)-Dodecenoyl-[acp] ⇌ NADP + Dodecanoyl-ACP in the cytosol. Enoyl-[Acyl-Carrier-Protein] Reductase (Nadph) (N-C12:0) (EC 1.3.1.10, 1.3.1.39, 2.3.1.85), encoded by pje:CRM71_07365.
- 2 H+ + R-3-hydroxypalmitoyl-acyl-carrierprotein- ⇌ H2O + (2E)-Hexadecenoyl-[acp] in the cytosol. Fatty-Acid Synthase (EC 2.3.1.85, 2.3.1.86, 4.2.1.61), encoded by pfus:ADJ77_02415.
- (2E)-Hexadecenoyl-[acp] + NADPH + H+ ⇌ NADP + hexadecanoyl-acp in the cytosol. Hexadecanoyl-[Acyl-Carrier Protein:Malonyl-Coa (EC 1.3.1.10, 2.3.1.85), encoded by pje:CRM71_07365.
- NAD + hexadecanoyl-acp ⇌ NADH + H+ + (2E)-Hexadecenoyl-[acp] in the cytosol. 2enoyl-acp reductase (c16:0) (EC 1.3.1.9, 2.3.1.86), encoded by pje:CRM71_07365.

Subsystem: Fatty acid biosynthesis